# Viral life cycle - HIV-1 - Klebsiella quasipneumoniae
KEGG pathway kqu03250
Organism: Klebsiella quasipneumoniae (Prokaryotes > Bacteria > Enterobacteria > Klebsiella)
The steps and any description are KEGG's general ones. This genome's genes are matched to them by orthology.
Class: Genetic Information Processing > Information processing in viruses

[Genes]
AVR78_02590: peptidylprolyl isomerase A [K03767; EC 5.2.1.8]
